# Glutathione metabolism - Acidovorax radicis
KEGG pathway arad00480
Organism: Acidovorax radicis (Prokaryotes > Bacteria > Betaproteobacteria > Acidovorax)
Genes are placed on KEGG's reference pathway by orthology. The organism may not use every step.
Class: Metabolism > Metabolism of other amino acids

Glutathione biosynthesis, glutamate => glutathione (module M00118, complete in this genome)
Step 1: L-Glutamate => gamma-L-Glutamyl-L-cysteine. ATP + L-Glutamate + L-Cysteine <=> ADP + Orthophosphate + gamma-L-Glutamyl-L-cysteine (R00894, EC 6.3.2.2). Catalysed by glutamate---cysteine ligase: gshA (KI609_15905), gshA (KI609_21090); glutamate---cysteine ligase / carboxylate-amine ligase: KI609_20785.
Step 2: gamma-L-Glutamyl-L-cysteine => Glutathione. ATP + gamma-L-Glutamyl-L-cysteine + Glycine <=> ADP + Orthophosphate + Glutathione (R00497, EC 6.3.2.3). Catalysed by glutathione synthase: gshB (KI609_21075).

Further reactions
* 5-Oxoproline => L-Glutamate. ATP + 5-Oxoproline + 2 H2O <=> ADP + Orthophosphate + L-Glutamate (R00251, EC 3.5.2.9). Catalysed by 5-oxoprolinase (ATP-hydrolysing): KI609_10580.
* Glutathione => Glutathione disulfide. Hydrogen peroxide + 2 Glutathione <=> Glutathione disulfide + 2 H2O (R00274, EC 1.11.1.9). Catalysed by glutathione peroxidase: KI609_01335, KI609_22090.
* Glutathione => Cys-Gly + L-Glutamate. Glutathione + H2O <=> Cys-Gly + L-Glutamate (R00494, EC 3.4.19.13). Catalysed by gamma-glutamyltranspeptidase / glutathione hydrolase: KI609_20230, KI609_20670.
* Cys-Gly => Glycine + L-Cysteine. Cys-Gly + H2O <=> L-Cysteine + Glycine (R00899, EC 3.4.11.1, 3.4.11.2). Catalysed by leucyl aminopeptidase: KI609_12145; aminopeptidase N: pepN (KI609_10240).
* Glutathione + L-Amino acid => (5-L-Glutamyl)-L-amino acid + Cys-Gly. Glutathione + L-Amino acid <=> Cys-Gly + (5-L-Glutamyl)-L-amino acid (R01262, EC 2.3.2.2). Catalysed by gamma-glutamyltranspeptidase / glutathione hydrolase: KI609_20230, KI609_20670.
* RX + Glutathione => R-S-Glutathione. RX + Glutathione <=> Halide + R-S-Glutathione (R03522, EC 2.5.1.18). Catalysed by glutathione S-transferase: gstA (KI609_00370), KI609_01395, KI609_03105, KI609_06605, KI609_12210, KI609_16790, KI609_19740, KI609_20140, KI609_20420, KI609_21610, KI609_21640.
* R-S-Glutathione => R-S-Cysteinylglycine + L-Glutamate. R-S-Glutathione + H2O <=> R-S-Cysteinylglycine + L-Glutamate (R03916, EC 2.3.2.2). Catalysed by gamma-glutamyltranspeptidase / glutathione hydrolase: KI609_20230, KI609_20670.
* R-S-Cysteinylglycine => S-Substituted L-cysteine + Glycine. R-S-Cysteinylglycine + H2O <=> S-Substituted L-cysteine + Glycine (R04951, EC 3.4.11.1, 3.4.11.2). Catalysed by leucyl aminopeptidase: KI609_12145; aminopeptidase N: pepN.
* Glutathione <=> Cys-Gly + 5-Oxoproline (R11861, EC 4.3.2.7). Catalysed by glutathione-specific gamma-glutamylcyclotransferase: KI609_11930.
* Glutathione => Glutathione disulfide. 2 Glutathione + ROOH <=> Glutathione disulfide + H2O + ROH (R12578, EC 1.11.1.27). Catalysed by glutaredoxin/glutathione-dependent peroxiredoxin: KI609_01795.
* NADP+ => NADPH. Isocitrate + NADP+ <=> 2-Oxoglutarate + CO2 + NADPH + H+ (R00267, EC 1.1.1.42). Catalysed by isocitrate dehydrogenase: KI609_00485, icd (KI609_12060).
* NADP+ => NADPH. 6-Phospho-D-gluconate + NADP+ <=> 6-Phospho-2-dehydro-D-gluconate + NADPH + H+ (R02034, EC 1.1.1.43). Catalysed by phosphogluconate 2-dehydrogenase: KI609_15330.
* NADP+ => NADPH. beta-D-Glucose 6-phosphate + NADP+ <=> D-Glucono-1,5-lactone 6-phosphate + NADPH + H+ (R02736, EC 1.1.1.363, 1.1.1.49). Catalysed by glucose-6-phosphate 1-dehydrogenase: zwf (KI609_04160).
* Putrescine => Spermidine. S-Adenosylmethioninamine + Putrescine <=> 5'-Methylthioadenosine + Spermidine (R01920, EC 2.5.1.16). Catalysed by spermidine synthase: KI609_22475.
* Cadaverine => Aminopropylcadaverine. S-Adenosylmethioninamine + Cadaverine <=> 5'-Methylthioadenosine + Aminopropylcadaverine (R08359, EC 2.5.1.16). Catalysed by spermidine synthase: KI609_22475.

Modules complete in this genome
* Glutathione biosynthesis, glutamate => glutathione (M00118)
